Regulon: GSMUA_Achr3G09450_001 targets
Species: Musa acuminata
Database: PlantRegMap
Method: promoter scan with the factor's binding motif, no further support

Genes with the motif in their promoter (917):
GSMUA_Achr2G02000_001 GSMUA_Achr6G27860_001 GSMUA_AchrUn_randomG05180_001 GSMUA_Achr3G14550_001 GSMUA_Achr8G05530_001 GSMUA_Achr8G15860_001 GSMUA_Achr9G11010_001 GSMUA_Achr6G01720_001 GSMUA_Achr6G24072_001 GSMUA_Achr6G04720_001 GSMUA_Achr10G20870_001 GSMUA_Achr4G33610_001 GSMUA_Achr3G06870_001 GSMUA_Achr5G01780_001 GSMUA_Achr9G21380_001 GSMUA_Achr2G10900_001 GSMUA_Achr7G05650_001 GSMUA_Achr4G08750_001 GSMUA_Achr8G15620_001 GSMUA_Achr8G26690_001 GSMUA_Achr11G22910_001 GSMUA_Achr5G04650_001 GSMUA_Achr9G21590_001 GSMUA_Achr5G15330_001 GSMUA_AchrUn_randomG29170_001
GSMUA_Achr2G10550_001 GSMUA_Achr9G11150_001 GSMUA_Achr7G11070_001 GSMUA_Achr11G11940_001 GSMUA_Achr4G16030_001 GSMUA_Achr3G02180_001 GSMUA_AchrUn_randomG23580_001 GSMUA_Achr11G11290_001 GSMUA_Achr5G28260_001 GSMUA_Achr5G02080_001 GSMUA_Achr4G23210_001 GSMUA_Achr4G07200_001 GSMUA_Achr5G09920_001 GSMUA_Achr8G26170_001 GSMUA_Achr2G19990_001 GSMUA_AchrUn_randomG19852_001 GSMUA_Achr4G01250_001 GSMUA_Achr7G03420_001 GSMUA_Achr4G03270_001 GSMUA_Achr6G15090_001 GSMUA_Achr5G04550_001 GSMUA_Achr1G26330_001 GSMUA_Achr3G07030_001 GSMUA_Achr2G05860_001 GSMUA_Achr10G25070_001
GSMUA_Achr6G25320_001 GSMUA_Achr11G26630_001 GSMUA_Achr10G02970_001 GSMUA_Achr9G13970_001 GSMUA_Achr9G21650_001 GSMUA_Achr9G12590_001 GSMUA_Achr7G19040_001 GSMUA_Achr6G27920_001 GSMUA_Achr1G24590_001 GSMUA_Achr10G26320_001 GSMUA_AchrUn_randomG05110_001 GSMUA_Achr4G00130_001 GSMUA_Achr2G09540_001 GSMUA_AchrUn_randomG24810_001 GSMUA_AchrUn_randomG21140_001 GSMUA_Achr3G31030_001 GSMUA_Achr10G28510_001 GSMUA_Achr5G11562_001 GSMUA_Achr3G30510_001 GSMUA_Achr2G01360_001 GSMUA_Achr5G14860_001 GSMUA_Achr10G19590_001 GSMUA_Achr9G13420_001 GSMUA_Achr6G16714_001 GSMUA_Achr11G05130_001
GSMUA_Achr1G23660_001 GSMUA_Achr6G21300_001 GSMUA_Achr2G13660_001 GSMUA_Achr1G18530_001 GSMUA_Achr6G21950_001 GSMUA_Achr9G08370_001 GSMUA_Achr7G17640_001 GSMUA_Achr8G26620_001 GSMUA_Achr5G13540_001 GSMUA_Achr10G27920_001 GSMUA_Achr9G16280_001 GSMUA_Achr1G16520_001 GSMUA_Achr2G17920_001 GSMUA_Achr4G03020_001 GSMUA_Achr6G20520_001 GSMUA_Achr11G16680_001 GSMUA_Achr10G22650_001 GSMUA_Achr1G10640_001 GSMUA_Achr2G23160_001 GSMUA_Achr4G27660_001 GSMUA_AchrUn_randomG16170_001 GSMUA_Achr4G24870_001 GSMUA_Achr1G11490_001 GSMUA_Achr5G15470_001 GSMUA_AchrUn_randomG07460_001
GSMUA_Achr7G15520_001 GSMUA_Achr9G08290_001 GSMUA_Achr8G19880_001 GSMUA_Achr6G09600_001 GSMUA_Achr7G15890_001 GSMUA_Achr2G04270_001 GSMUA_Achr6G23890_001 GSMUA_Achr6G19500_001 GSMUA_Achr5G27720_001 GSMUA_Achr3G10830_001 GSMUA_Achr5G21050_001 GSMUA_Achr1G09690_001 GSMUA_Achr11G20070_001 GSMUA_Achr6G36090_001 GSMUA_Achr11G23290_001 GSMUA_Achr3G18800_001 GSMUA_Achr11G22490_001 GSMUA_Achr8G09180_001 GSMUA_Achr10G30290_001 GSMUA_Achr6G35370_001 GSMUA_Achr7G09540_001 GSMUA_Achr11G06860_001 GSMUA_Achr2G03400_001 GSMUA_Achr6G35830_001 GSMUA_Achr2G12640_001
GSMUA_Achr2G16220_001 GSMUA_Achr10G25020_001 GSMUA_Achr6G19830_001 GSMUA_AchrUn_randomG18160_001 GSMUA_Achr4G32860_001 GSMUA_Achr9G23840_001 GSMUA_Achr1G21510_001 GSMUA_Achr6G03110_001 GSMUA_Achr10G04630_001 GSMUA_Achr6G18360_001 GSMUA_Achr4G08010_001 GSMUA_Achr5G12660_001 GSMUA_Achr7G12510_001 GSMUA_Achr7G24690_001 GSMUA_Achr5G15660_001 GSMUA_AchrUn_randomG08330_001 GSMUA_Achr10G20300_001 GSMUA_Achr6G16320_001 GSMUA_Achr8G20350_001 GSMUA_Achr6G16270_001 GSMUA_Achr10G26440_001 GSMUA_Achr10G25430_001 GSMUA_Achr10G17050_001 GSMUA_Achr6G17230_001 GSMUA_Achr3G29140_001
GSMUA_Achr6G08550_001 GSMUA_Achr3G16040_001 GSMUA_Achr8G30340_001 GSMUA_Achr4G12880_001 GSMUA_Achr5G09070_001 GSMUA_Achr7G11470_001 GSMUA_Achr6G16160_001 GSMUA_Achr6G35390_001 GSMUA_Achr2G22970_001 GSMUA_Achr4G20960_001 GSMUA_Achr10G29840_001 GSMUA_Achr5G15760_001 GSMUA_Achr7G12910_001 GSMUA_Achr1G14560_001 GSMUA_Achr2G01600_001 GSMUA_Achr8G21550_001 GSMUA_Achr2G15710_001 GSMUA_Achr6G24680_001 GSMUA_Achr6G32150_001 GSMUA_Achr4G33390_001 GSMUA_Achr9G29410_001 GSMUA_Achr7G07140_001 GSMUA_Achr7G19220_001 GSMUA_AchrUn_randomG04110_001 GSMUA_Achr9G01590_001
GSMUA_Achr2G16600_001 GSMUA_Achr6G03930_001 GSMUA_Achr11G00460_001 GSMUA_Achr7G16720_001 GSMUA_Achr7G12930_001 GSMUA_Achr4G29500_001 GSMUA_Achr4G18210_001 GSMUA_Achr10G27520_001 GSMUA_Achr7G27380_001 GSMUA_Achr11G02610_001 GSMUA_Achr9G28340_001 GSMUA_Achr10G31340_001 GSMUA_Achr3G20610_001 GSMUA_Achr5G15370_001 GSMUA_Achr10G15430_001 GSMUA_Achr5G13530_001 GSMUA_Achr1G19960_001 GSMUA_Achr11G09540_001 GSMUA_Achr2G13200_001 GSMUA_Achr5G15110_001 GSMUA_Achr6G08420_001 GSMUA_Achr2G22630_001 GSMUA_Achr2G06010_001 GSMUA_AchrUn_randomG10440_001 GSMUA_Achr4G13680_001
GSMUA_Achr4G25783_001 GSMUA_Achr5G13410_001 GSMUA_Achr5G25070_001 GSMUA_Achr5G10310_001 GSMUA_AchrUn_randomG15900_001 GSMUA_Achr8G06610_001 GSMUA_Achr4G16860_001 GSMUA_AchrUn_randomG27630_001 GSMUA_Achr10G21530_001 GSMUA_Achr3G00492_001 GSMUA_Achr2G12980_001 GSMUA_Achr10G13430_001 GSMUA_AchrUn_randomG01830_001 GSMUA_Achr4G11410_001 GSMUA_AchrUn_randomG17250_001 GSMUA_Achr4G25560_001 GSMUA_Achr3G18230_001 GSMUA_Achr11G04310_001 GSMUA_Achr8G18280_001 GSMUA_AchrUn_randomG09530_001 GSMUA_Achr9G24100_001 GSMUA_Achr8G18490_001 GSMUA_Achr1G12490_001 GSMUA_Achr2G06990_001 GSMUA_Achr8G02390_001
GSMUA_Achr5G04970_001 GSMUA_Achr4G23900_001 GSMUA_Achr4G16400_001 GSMUA_AchrUn_randomG09710_001 GSMUA_Achr7G15090_001 GSMUA_Achr4G09470_001 GSMUA_Achr5G10430_001 GSMUA_Achr10G27110_001 GSMUA_Achr11G07230_001 GSMUA_Achr2G09570_001 GSMUA_Achr4G29910_001 GSMUA_Achr9G25690_001 GSMUA_Achr7G26710_001 GSMUA_Achr3G28230_001 GSMUA_Achr1G05130_001 GSMUA_AchrUn_randomG09770_001 GSMUA_Achr1G15060_001 GSMUA_Achr3G13500_001 GSMUA_Achr10G24170_001 GSMUA_Achr6G21490_001 GSMUA_Achr2G00390_001 GSMUA_Achr7G05800_001 GSMUA_Achr6G27240_001 GSMUA_Achr9G07320_001 GSMUA_Achr10G23230_001
GSMUA_Achr7G25130_001 GSMUA_Achr9G10110_001 GSMUA_Achr8G15540_001 GSMUA_Achr1G03680_001 GSMUA_Achr9G27310_001 GSMUA_Achr11G00210_001 GSMUA_Achr11G26020_001 GSMUA_Achr6G32720_001 GSMUA_Achr2G09530_001 GSMUA_Achr5G20910_001 GSMUA_Achr10G16700_001 GSMUA_Achr8G05510_001 GSMUA_Achr8G22080_001 GSMUA_Achr10G11900_001 GSMUA_Achr3G19840_001 GSMUA_Achr5G10460_001 GSMUA_Achr8G10790_001 GSMUA_Achr8G02450_001 GSMUA_AchrUn_randomG29140_001 GSMUA_Achr7G19950_001 GSMUA_Achr6G35160_001 GSMUA_Achr1G10220_001 GSMUA_Achr11G24110_001 GSMUA_Achr2G11900_001 GSMUA_Achr11G14150_001
GSMUA_Achr3G03850_001 GSMUA_Achr2G22470_001 GSMUA_Achr4G21540_001 GSMUA_Achr4G32970_001 GSMUA_Achr8G00230_001 GSMUA_Achr5G02400_001 GSMUA_Achr1G15330_001 GSMUA_Achr9G05500_001 GSMUA_Achr8G09090_001 GSMUA_Achr11G22920_001 GSMUA_Achr5G07060_001 GSMUA_Achr5G18160_001 GSMUA_Achr3G17330_001 GSMUA_Achr11G17880_001 GSMUA_Achr8G16180_001 GSMUA_Achr10G18270_001 GSMUA_Achr1G06120_001 GSMUA_Achr11G06210_001 GSMUA_Achr1G25120_001 GSMUA_Achr6G18520_001 GSMUA_Achr6G33420_001 GSMUA_Achr5G03950_001 GSMUA_Achr10G29552_001 GSMUA_Achr8G04070_001 GSMUA_Achr4G28230_001
GSMUA_Achr1G10280_001 GSMUA_Achr10G11070_001 GSMUA_Achr3G13170_001 GSMUA_Achr2G04350_001 GSMUA_Achr8G03050_001 GSMUA_Achr7G12260_001 GSMUA_Achr4G06430_001 GSMUA_Achr4G26930_001 GSMUA_Achr2G18650_001 GSMUA_Achr4G08280_001 GSMUA_Achr1G28000_001 GSMUA_Achr4G21010_001 GSMUA_Achr6G02920_001 GSMUA_AchrUn_randomG03970_001 GSMUA_Achr2G01500_001 GSMUA_Achr10G04890_001 GSMUA_Achr1G11060_001 GSMUA_Achr4G20720_001 GSMUA_Achr5G28420_001 GSMUA_AchrUn_randomG10600_001 GSMUA_AchrUn_randomG12340_001 GSMUA_Achr11G10330_001 GSMUA_Achr3G08340_001 GSMUA_Achr9G21290_001 GSMUA_Achr6G15202_001
GSMUA_Achr8G20252_001 GSMUA_Achr1G10840_001 GSMUA_Achr3G31940_001 GSMUA_Achr9G24940_001 GSMUA_Achr8G30240_001 GSMUA_Achr6G34180_001 GSMUA_Achr5G01200_001 GSMUA_Achr1G24530_001 GSMUA_Achr6G19860_001 GSMUA_Achr7G12370_001 GSMUA_Achr6G04370_001 GSMUA_Achr5G00710_001 GSMUA_Achr6G12410_001 GSMUA_Achr11G25260_001 GSMUA_Achr4G26710_001 GSMUA_Achr10G10410_001 GSMUA_Achr11G02400_001 GSMUA_Achr11G19080_001 GSMUA_Achr6G24470_001 GSMUA_Achr7G07980_001 GSMUA_Achr4G01260_001 GSMUA_Achr10G27440_001 GSMUA_Achr5G18710_001 GSMUA_Achr6G28550_001 GSMUA_Achr8G13730_001
GSMUA_Achr2G00990_001 GSMUA_Achr2G15810_001 GSMUA_Achr8G08182_001 GSMUA_Achr11G22320_001 GSMUA_Achr3G04600_001 GSMUA_Achr2G05160_001 GSMUA_Achr10G20140_001 GSMUA_Achr6G01580_001 GSMUA_Achr7G05170_001 GSMUA_Achr6G33310_001 GSMUA_Achr3G21660_001 GSMUA_Achr7G16950_001 GSMUA_Achr10G15170_001 GSMUA_Achr1G19720_001 GSMUA_Achr2G00240_001 GSMUA_Achr2G10780_001 GSMUA_Achr2G22820_001 GSMUA_Achr2G05670_001 GSMUA_Achr3G00440_001 GSMUA_Achr11G05530_001 GSMUA_Achr5G14930_001 GSMUA_AchrUn_randomG12350_001 GSMUA_Achr4G21000_001 GSMUA_Achr1G26100_001 GSMUA_Achr10G04980_001
GSMUA_Achr4G27630_001 GSMUA_Achr8G29070_001 GSMUA_Achr2G17950_001 GSMUA_Achr6G01800_001 GSMUA_Achr6G11300_001 GSMUA_AchrUn_randomG00770_001 GSMUA_AchrUn_randomG06780_001 GSMUA_Achr9G22910_001 GSMUA_Achr5G25740_001 GSMUA_Achr10G14120_001 GSMUA_Achr7G11950_001 GSMUA_Achr9G03510_001 GSMUA_Achr11G01180_001 GSMUA_Achr11G20520_001 GSMUA_Achr3G30490_001 GSMUA_Achr5G19830_001 GSMUA_Achr6G28860_001 GSMUA_Achr9G25530_001 GSMUA_Achr10G22080_001 GSMUA_Achr4G13430_001 GSMUA_Achr1G26020_001 GSMUA_Achr6G21380_001 GSMUA_Achr7G18320_001 GSMUA_Achr7G04250_001 GSMUA_Achr2G10340_001
GSMUA_Achr1G13560_001 GSMUA_Achr1G05950_001 GSMUA_AchrUn_randomG19180_001 GSMUA_Achr6G26760_001 GSMUA_AchrUn_randomG05120_001 GSMUA_AchrUn_randomG23260_001 GSMUA_Achr7G20070_001 GSMUA_Achr10G11230_001 GSMUA_Achr4G06250_001 GSMUA_AchrUn_randomG21650_001 GSMUA_AchrUn_randomG15290_001 GSMUA_Achr9G13620_001 GSMUA_Achr5G11150_001 GSMUA_Achr7G18580_001 GSMUA_Achr2G08870_001 GSMUA_Achr8G09740_001 GSMUA_Achr3G05900_001 GSMUA_Achr8G29360_001 GSMUA_Achr1G09130_001 GSMUA_Achr11G26040_001 GSMUA_Achr11G00430_001 GSMUA_Achr9G17810_001 GSMUA_Achr1G00250_001 GSMUA_Achr4G25610_001 GSMUA_AchrUn_randomG04810_001
GSMUA_Achr3G27650_001 GSMUA_Achr5G12560_001 GSMUA_Achr9G22560_001 GSMUA_Achr6G01670_001 GSMUA_Achr2G16500_001 GSMUA_Achr8G18850_001 GSMUA_Achr5G14200_001 GSMUA_Achr7G15350_001 GSMUA_Achr6G07250_001 GSMUA_Achr2G15490_001 GSMUA_Achr10G15940_001 GSMUA_Achr3G25740_001 GSMUA_Achr6G31230_001 GSMUA_Achr9G04980_001 GSMUA_Achr2G12650_001 GSMUA_Achr6G01710_001 GSMUA_Achr8G31550_001 GSMUA_Achr2G15170_001 GSMUA_Achr8G00570_001 GSMUA_Achr6G16713_001 GSMUA_Achr9G23330_001 GSMUA_Achr4G01670_001 GSMUA_Achr3G12050_001 GSMUA_Achr10G29700_001 GSMUA_Achr8G01300_001
GSMUA_Achr7G17090_001 GSMUA_Achr4G13570_001 GSMUA_Achr4G19800_001 GSMUA_Achr6G31980_001 GSMUA_Achr6G27530_001 GSMUA_Achr11G16040_001 GSMUA_Achr10G12920_001 GSMUA_Achr9G16530_001 GSMUA_Achr5G06280_001 GSMUA_Achr11G05570_001 GSMUA_Achr1G12750_001 GSMUA_AchrUn_randomG13620_001 GSMUA_Achr6G03390_001 GSMUA_Achr5G19820_001 GSMUA_Achr6G33280_001 GSMUA_Achr6G27780_001 GSMUA_Achr9G26740_001 GSMUA_Achr5G14660_001 GSMUA_Achr6G34360_001 GSMUA_AchrUn_randomG11660_001 GSMUA_Achr8G34330_001 GSMUA_Achr4G20250_001 GSMUA_Achr5G08050_001 GSMUA_Achr5G18330_001 GSMUA_Achr1G08950_001
GSMUA_Achr2G01190_001 GSMUA_Achr1G12610_001 GSMUA_Achr4G22950_001 GSMUA_Achr11G14740_001 GSMUA_Achr4G11330_001 GSMUA_Achr10G13310_001 GSMUA_Achr2G19650_001 GSMUA_Achr2G09140_001 GSMUA_Achr4G00210_001 GSMUA_Achr8G06140_001 GSMUA_Achr4G20230_001 GSMUA_Achr8G12640_001 GSMUA_Achr10G20790_001 GSMUA_Achr9G19190_001 GSMUA_AchrUn_randomG16900_001 GSMUA_Achr3G13030_001 GSMUA_Achr9G11260_001 GSMUA_Achr11G15930_001 GSMUA_Achr1G18710_001 GSMUA_Achr10G05390_001 GSMUA_Achr1G06470_001 GSMUA_Achr4G31510_001 GSMUA_Achr1G27030_001 GSMUA_Achr1G03560_001 GSMUA_Achr4G24470_001
GSMUA_Achr3G24860_001 GSMUA_Achr11G18840_001 GSMUA_Achr5G02310_001 GSMUA_AchrUn_randomG15040_001 GSMUA_Achr2G08080_001 GSMUA_Achr4G20400_001 GSMUA_AchrUn_randomG19270_001 GSMUA_Achr11G05910_001 GSMUA_AchrUn_randomG02090_001 GSMUA_Achr4G01620_001 GSMUA_Achr1G03570_001 GSMUA_Achr10G00790_001 GSMUA_Achr9G01150_001 GSMUA_Achr2G14540_001 GSMUA_Achr5G24220_001 GSMUA_Achr6G27880_001 GSMUA_Achr11G06630_001 GSMUA_Achr1G10450_001 GSMUA_Achr8G10180_001 GSMUA_Achr3G20570_001 GSMUA_Achr3G09640_001 GSMUA_Achr7G16600_001 GSMUA_Achr5G19890_001 GSMUA_Achr1G13460_001 GSMUA_Achr3G15310_001
GSMUA_Achr10G21610_001 GSMUA_Achr8G11560_001 GSMUA_Achr2G18040_001 GSMUA_Achr10G02780_001 GSMUA_Achr7G04080_001 GSMUA_Achr3G18060_001 GSMUA_Achr1G21970_001 GSMUA_Achr7G10700_001 GSMUA_Achr7G07800_001 GSMUA_Achr11G10640_001 GSMUA_Achr6G19400_001 GSMUA_AchrUn_randomG17770_001 GSMUA_Achr5G11560_001 GSMUA_Achr8G22210_001 GSMUA_Achr7G08670_001 GSMUA_Achr7G13540_001 GSMUA_Achr10G03630_001 GSMUA_AchrUn_randomG05320_001 GSMUA_Achr5G23140_001 GSMUA_Achr8G15240_001 GSMUA_Achr8G30090_001 GSMUA_Achr2G13650_001 GSMUA_Achr7G18130_001 GSMUA_Achr6G26630_001 GSMUA_Achr7G27090_001
GSMUA_AchrUn_randomG21000_001 GSMUA_Achr5G03750_001 GSMUA_Achr10G29730_001 GSMUA_Achr6G26130_001 GSMUA_Achr4G01500_001 GSMUA_Achr4G08392_001 GSMUA_Achr8G21560_001 GSMUA_Achr9G10120_001 GSMUA_Achr8G12410_001 GSMUA_Achr5G28320_001 GSMUA_Achr5G01230_001 GSMUA_Achr4G00250_001 GSMUA_Achr6G06800_001 GSMUA_Achr1G05680_001 GSMUA_AchrUn_randomG14460_001 GSMUA_AchrUn_randomG18520_001 GSMUA_AchrUn_randomG06040_001 GSMUA_Achr10G20180_001 GSMUA_Achr10G09690_001 GSMUA_Achr7G22160_001 GSMUA_Achr5G07370_001 GSMUA_Achr10G26650_001 GSMUA_Achr2G18880_001 GSMUA_Achr6G14520_001 GSMUA_Achr6G02610_001
GSMUA_Achr9G15620_001 GSMUA_Achr4G17560_001 GSMUA_Achr9G06250_001 GSMUA_Achr4G17720_001 GSMUA_AchrUn_randomG14540_001 GSMUA_Achr9G11090_001 GSMUA_Achr2G02210_001 GSMUA_Achr7G20640_001 GSMUA_Achr7G19410_001 GSMUA_AchrUn_randomG19730_001 GSMUA_Achr4G00870_001 GSMUA_Achr11G14880_001 GSMUA_Achr5G27610_001 GSMUA_Achr2G14830_001 GSMUA_Achr4G09970_001 GSMUA_Achr6G23310_001 GSMUA_Achr10G15030_001 GSMUA_Achr4G15190_001 GSMUA_Achr6G31560_001 GSMUA_Achr6G36710_001 GSMUA_Achr5G20480_001 GSMUA_Achr11G09740_001 GSMUA_AchrUn_randomG10370_001 GSMUA_Achr6G26420_001 GSMUA_Achr2G22190_001
GSMUA_Achr4G05120_001 GSMUA_Achr11G19650_001 GSMUA_Achr4G32910_001 GSMUA_Achr6G00150_001 GSMUA_Achr6G29250_001 GSMUA_Achr4G29190_001 GSMUA_Achr9G22550_001 GSMUA_Achr8G31120_001 GSMUA_Achr2G20800_001 GSMUA_Achr11G14780_001 GSMUA_Achr4G21122_001 GSMUA_Achr9G21750_001 GSMUA_AchrUn_randomG19250_001 GSMUA_Achr6G22670_001 GSMUA_AchrUn_randomG04580_001 GSMUA_Achr8G32650_001 GSMUA_AchrUn_randomG06490_001 GSMUA_Achr8G15150_001 GSMUA_Achr8G21280_001 GSMUA_AchrUn_randomG12370_001 GSMUA_Achr4G01272_001 GSMUA_Achr9G01390_001 GSMUA_Achr3G21390_001 GSMUA_Achr6G26280_001 GSMUA_Achr2G05040_001
GSMUA_Achr6G18020_001 GSMUA_Achr5G15980_001 GSMUA_Achr10G06200_001 GSMUA_Achr7G14740_001 GSMUA_Achr10G02540_001 GSMUA_Achr5G19270_001 GSMUA_Achr9G14280_001 GSMUA_Achr3G32050_001 GSMUA_Achr8G29790_001 GSMUA_Achr1G20750_001 GSMUA_Achr9G05220_001 GSMUA_AchrUn_randomG05810_001 GSMUA_Achr6G18430_001 GSMUA_Achr5G21470_001 GSMUA_Achr8G05940_001 GSMUA_Achr6G12200_001 GSMUA_Achr7G26760_001 GSMUA_Achr9G22500_001 GSMUA_Achr1G08220_001 GSMUA_Achr10G05780_001 GSMUA_Achr2G09600_001 GSMUA_Achr11G13170_001 GSMUA_Achr6G29780_001 GSMUA_Achr10G00350_001 GSMUA_Achr10G22740_001
GSMUA_Achr4G16820_001 GSMUA_Achr10G08330_001 GSMUA_Achr8G17730_001 GSMUA_Achr11G06250_001 GSMUA_Achr6G13060_001 GSMUA_Achr6G13940_001 GSMUA_Achr11G02030_001 GSMUA_Achr11G09990_001 GSMUA_AchrUn_randomG06450_001 GSMUA_Achr9G24410_001 GSMUA_Achr1G25540_001 GSMUA_AchrUn_randomG16030_001 GSMUA_Achr6G04930_001 GSMUA_AchrUn_randomG09720_001 GSMUA_Achr4G23740_001 GSMUA_Achr4G03700_001 GSMUA_Achr5G10800_001 GSMUA_Achr11G19580_001 GSMUA_Achr8G23510_001 GSMUA_Achr2G16490_001 GSMUA_AchrUn_randomG18600_001 GSMUA_Achr1G14060_001 GSMUA_Achr6G27190_001 GSMUA_Achr5G14950_001 GSMUA_Achr11G11210_001
GSMUA_Achr8G21230_001 GSMUA_Achr6G05060_001 GSMUA_Achr7G11250_001 GSMUA_Achr6G07170_001 GSMUA_Achr4G09490_001 GSMUA_Achr8G06050_001 GSMUA_Achr4G18960_001 GSMUA_Achr9G04920_001 GSMUA_Achr7G05890_001 GSMUA_Achr10G19770_001 GSMUA_Achr8G07040_001 GSMUA_Achr8G12950_001 GSMUA_Achr5G18400_001 GSMUA_Achr3G25200_001 GSMUA_AchrUn_randomG04070_001 GSMUA_Achr5G03370_001 GSMUA_Achr5G15500_001 GSMUA_Achr6G02250_001 GSMUA_Achr4G32520_001 GSMUA_Achr5G00590_001 GSMUA_Achr8G06990_001 GSMUA_Achr8G19800_001 GSMUA_Achr4G24630_001 GSMUA_Achr7G00100_001 GSMUA_Achr3G12210_001
GSMUA_Achr5G19580_001 GSMUA_Achr7G21980_001 GSMUA_Achr5G26940_001 GSMUA_Achr6G35270_001 GSMUA_Achr8G33060_001 GSMUA_AchrUn_randomG07410_001 GSMUA_Achr2G19770_001 GSMUA_Achr1G28260_001 GSMUA_Achr9G08300_001 GSMUA_Achr8G14550_001 GSMUA_Achr6G11820_001 GSMUA_Achr5G11750_001 GSMUA_Achr7G11260_001 GSMUA_Achr11G00120_001 GSMUA_Achr7G07210_001 GSMUA_Achr10G17720_001 GSMUA_Achr6G19940_001 GSMUA_Achr5G06000_001 GSMUA_Achr5G22830_001 GSMUA_Achr7G20770_001 GSMUA_Achr3G30100_001 GSMUA_Achr5G02613_001 GSMUA_Achr1G16500_001 GSMUA_AchrUn_randomG07330_001 GSMUA_Achr10G20630_001
GSMUA_Achr8G33620_001 GSMUA_Achr6G12110_001 GSMUA_Achr9G16090_001 GSMUA_Achr11G18570_001 GSMUA_Achr8G08460_001 GSMUA_Achr10G17130_001 GSMUA_Achr1G10810_001 GSMUA_Achr9G08190_001 GSMUA_Achr8G12130_001 GSMUA_Achr1G20350_001 GSMUA_Achr8G15700_001 GSMUA_Achr9G15550_001 GSMUA_Achr3G06660_001 GSMUA_AchrUn_randomG06640_001 GSMUA_AchrUn_randomG16820_001 GSMUA_Achr2G10790_001 GSMUA_Achr1G04080_001 GSMUA_Achr4G22300_001 GSMUA_Achr7G09110_001 GSMUA_Achr10G21600_001 GSMUA_Achr1G01940_001 GSMUA_Achr11G23800_001 GSMUA_Achr10G10490_001 GSMUA_Achr4G32710_001 GSMUA_Achr5G23690_001
GSMUA_Achr9G05510_001 GSMUA_Achr9G26530_001 GSMUA_Achr4G02550_001 GSMUA_Achr6G29490_001 GSMUA_Achr5G22050_001 GSMUA_Achr9G04910_001 GSMUA_Achr10G13670_001 GSMUA_Achr3G09270_001 GSMUA_Achr2G11110_001 GSMUA_Achr4G12510_001 GSMUA_Achr4G27640_001 GSMUA_Achr9G08080_001 GSMUA_Achr7G02850_001 GSMUA_Achr9G17560_001 GSMUA_Achr5G02190_001 GSMUA_Achr10G07390_001 GSMUA_Achr10G17420_001 GSMUA_Achr3G15220_001 GSMUA_Achr5G07480_001 GSMUA_Achr11G19920_001 GSMUA_Achr6G20890_001 GSMUA_Achr9G02790_001 GSMUA_Achr5G18490_001 GSMUA_Achr1G08180_001 GSMUA_Achr4G16990_001
GSMUA_AchrUn_randomG18250_001 GSMUA_Achr10G19720_001 GSMUA_Achr9G22260_001 GSMUA_Achr6G06170_001 GSMUA_Achr3G31190_001 GSMUA_Achr1G13610_001 GSMUA_Achr3G12620_001 GSMUA_Achr10G28740_001 GSMUA_Achr6G35860_001 GSMUA_Achr2G07340_001 GSMUA_Achr7G06780_001 GSMUA_Achr4G07910_001 GSMUA_Achr10G01730_001 GSMUA_Achr4G21930_001 GSMUA_Achr9G10690_001 GSMUA_Achr5G22210_001 GSMUA_Achr3G05070_001 GSMUA_Achr6G04040_001 GSMUA_Achr4G11240_001 GSMUA_Achr3G12880_001 GSMUA_Achr1G16010_001 GSMUA_Achr8G06470_001 GSMUA_Achr10G21730_001 GSMUA_Achr5G24940_001 GSMUA_Achr9G12940_001
GSMUA_Achr7G09570_001 GSMUA_Achr5G20300_001 GSMUA_Achr5G22800_001 GSMUA_Achr8G02460_001 GSMUA_Achr11G21030_001 GSMUA_Achr10G03540_001 GSMUA_Achr4G17470_001 GSMUA_Achr1G18980_001 GSMUA_Achr7G23000_001 GSMUA_Achr2G08020_001 GSMUA_Achr3G17190_001 GSMUA_Achr2G16650_001 GSMUA_Achr11G03770_001 GSMUA_Achr8G29460_001 GSMUA_Achr6G04170_001 GSMUA_Achr5G23510_001 GSMUA_Achr9G03830_001 GSMUA_Achr5G05890_001 GSMUA_Achr4G23720_001 GSMUA_Achr4G10050_001 GSMUA_Achr5G18560_001 GSMUA_Achr1G04070_001 GSMUA_Achr11G06100_001 GSMUA_AchrUn_randomG00250_001 GSMUA_Achr3G13370_001
GSMUA_Achr3G18470_001 GSMUA_Achr1G17220_001 GSMUA_Achr5G12520_001 GSMUA_Achr3G24700_001 GSMUA_Achr9G17500_001 GSMUA_Achr6G24800_001 GSMUA_Achr11G11790_001 GSMUA_Achr11G20870_001 GSMUA_Achr9G07020_001 GSMUA_Achr2G03940_001 GSMUA_Achr3G00942_001 GSMUA_Achr3G17940_001 GSMUA_Achr1G02540_001 GSMUA_Achr1G00540_001 GSMUA_Achr2G20520_001 GSMUA_AchrUn_randomG23790_001 GSMUA_Achr4G16460_001 GSMUA_Achr1G20170_001 GSMUA_Achr8G22890_001 GSMUA_AchrUn_randomG17200_001 GSMUA_Achr11G22050_001 GSMUA_Achr5G24520_001 GSMUA_Achr3G08220_001 GSMUA_Achr10G00150_001 GSMUA_Achr11G08600_001
GSMUA_Achr4G22100_001 GSMUA_Achr11G21190_001 GSMUA_Achr9G14450_001 GSMUA_Achr4G01390_001 GSMUA_Achr7G25830_001 GSMUA_Achr7G20330_001 GSMUA_Achr7G11060_001 GSMUA_Achr5G05470_001 GSMUA_Achr3G17830_001 GSMUA_Achr10G14190_001 GSMUA_Achr8G12540_001 GSMUA_Achr7G22380_001 GSMUA_Achr5G01180_001 GSMUA_AchrUn_randomG13520_001 GSMUA_Achr4G06410_001 GSMUA_Achr6G02930_001 GSMUA_Achr3G15840_001 GSMUA_Achr5G05600_001 GSMUA_Achr4G33380_001 GSMUA_Achr3G06670_001 GSMUA_Achr9G03890_001 GSMUA_Achr4G06350_001 GSMUA_AchrUn_randomG02210_001 GSMUA_Achr8G22330_001 GSMUA_Achr8G10370_001
GSMUA_Achr4G08670_001 GSMUA_AchrUn_randomG05790_001 GSMUA_Achr9G15610_001 GSMUA_Achr9G19460_001 GSMUA_Achr11G26440_001 GSMUA_Achr1G24470_001 GSMUA_Achr8G34210_001 GSMUA_Achr5G09970_001 GSMUA_Achr8G12800_001 GSMUA_Achr7G11970_001 GSMUA_Achr11G15760_001 GSMUA_Achr8G12580_001 GSMUA_Achr7G17700_001 GSMUA_Achr4G02590_001 GSMUA_Achr5G09430_001 GSMUA_AchrUn_randomG23760_001 GSMUA_Achr11G07820_001 GSMUA_Achr7G00410_001 GSMUA_Achr11G08720_001 GSMUA_Achr4G31240_001 GSMUA_Achr9G27302_001 GSMUA_Achr6G35120_001 GSMUA_Achr4G18500_001 GSMUA_Achr4G24060_001 GSMUA_Achr11G16490_001
GSMUA_Achr7G24780_001 GSMUA_Achr3G21030_001 GSMUA_Achr7G05840_001 GSMUA_Achr3G22960_001 GSMUA_AchrUn_randomG04210_001 GSMUA_Achr3G11240_001 GSMUA_Achr2G08710_001 GSMUA_Achr7G09230_001 GSMUA_Achr10G06940_001 GSMUA_Achr6G08650_001 GSMUA_Achr10G14710_001 GSMUA_AchrUn_randomG26640_001 GSMUA_Achr6G07590_001 GSMUA_Achr9G10430_001 GSMUA_Achr8G10450_001 GSMUA_Achr3G14420_001 GSMUA_Achr3G13840_001
